Prephenate biosynthesis in Hordeum vulgare subsp. vulgare

Class: Metabolic intermediate biosynthesis. Proteins placed by automatic annotation (unreviewed entries).

Sub-pathway: prephenate from chorismate
Step 1 of 1: chorismate mutase (EC 5.4.99.5). Genes: B5AAU1, F2D5U3, LOC123412445 (A0A8I6Y8U0)
  chorismate = prephenate [RHEA:13897]

Not placed at a step:
Other members. Genes: LOC123444487 (A0A8I6X3Q8), LOC123401713 (A0A8I6YSR9)
